Glycerolipid metabolism in Taeniopygia guttata

Class: Lipid metabolism. Proteins placed by automatic annotation (unreviewed entries).

Member: diacylglycerol kinase (ATP) (EC 2.7.1.107). Genes: LOC115495250 (H0Z3A7), DGKD (H0ZAW8), DGKK (A0A674GB32)
  a 1,2-diacyl-sn-glycerol + ATP = a 1,2-diacyl-sn-glycero-3-phosphate + ADP + H(+) [RHEA:10272]
  1,2-di-(9Z-octadecenoyl)-sn-glycerol + ATP = 1,2-di-(9Z-octadecenoyl)-sn-glycero-3-phosphate + ADP + H(+) [RHEA:40327]
Member: diacylglycerol kinase (ATP) (EC 2.7.1.107); ceramide kinase (EC 2.7.1.138); acylglycerol kinase (EC 2.7.1.94). Genes: AGK (H0ZN07)
  a 1,2-diacyl-sn-glycerol + ATP = a 1,2-diacyl-sn-glycero-3-phosphate + ADP + H(+) [RHEA:10272]
  1,2-di-(9Z-octadecenoyl)-sn-glycerol + ATP = 1,2-di-(9Z-octadecenoyl)-sn-glycero-3-phosphate + ADP + H(+) [RHEA:40327]
  an N-acylsphing-4-enine + ATP = an N-acylsphing-4-enine 1-phosphate + ADP + H(+) [RHEA:17929]
  1-hexadecanoyl-sn-glycerol + ATP = 1-hexadecanoyl-sn-glycero-3-phosphate + ADP + H(+) [RHEA:43308]
  N-(hexanoyl)sphing-4-enine + ATP = N-hexanoylsphing-4-enine 1-phosphate + ADP + H(+) [RHEA:43312]
  2-(5Z,8Z,11Z,14Z-eicosatetraenoyl)-glycerol + ATP = 2-(5Z,8Z,11Z,14Z-eicosatetraenoyl)-sn-glycero-3-phosphate + ADP + H(+) [RHEA:43316]
  1-(9Z-octadecenoyl)-sn-glycerol + ATP = 1-(9Z-octadecenoyl)-sn-glycero-3-phosphate + ADP + H(+) [RHEA:41079]
  a monoacylglycerol + ATP = a monoacyl-sn-glycero-3-phosphate + ADP + H(+) [RHEA:19293]
  a 1-acyl-sn-glycerol + ATP = a 1-acyl-sn-glycero-3-phosphate + ADP + H(+) [RHEA:33747]
  1-(5Z,8Z,11Z,14Z-eicosatetraenoyl)-sn-glycerol + ATP = 1-(5Z,8Z,11Z,14Z-eicosatetraenoyl)-sn-glycero-3-phosphate + ADP + H(+) [RHEA:43328]
  a 2-acylglycerol + ATP = a 2-acyl-sn-glycerol 3-phosphate + ADP + H(+) [RHEA:39847]
Member: diacylglycerol kinase (ATP) (EC 2.7.1.107). Genes: DGKI (A0A674HCK5), DGKZ (A0A674HPX8)
  a 1,2-diacyl-sn-glycerol + ATP = a 1,2-diacyl-sn-glycero-3-phosphate + ADP + H(+) [RHEA:10272]
  1,2-di-(9Z-octadecenoyl)-sn-glycerol + ATP = 1,2-di-(9Z-octadecenoyl)-sn-glycero-3-phosphate + ADP + H(+) [RHEA:40327]
  1-octadecanoyl-2-(5Z,8Z,11Z,14Z-eicosatetraenoyl)-sn-glycerol + ATP = 1-octadecanoyl-2-(5Z,8Z,11Z,14Z-eicosatetraenoyl)-sn-glycero-3-phosphate + ADP + H(+) [RHEA:40323]
Member: diacylglycerol kinase (ATP) (EC 2.7.1.107); alkylglycerol kinase (EC 2.7.1.93). Genes: ENSTGUG00000001497.2 (H0YTD5)
  a 1,2-diacyl-sn-glycerol + ATP = a 1,2-diacyl-sn-glycero-3-phosphate + ADP + H(+) [RHEA:10272]
  1,2-di-(9Z-octadecenoyl)-sn-glycerol + ATP = 1,2-di-(9Z-octadecenoyl)-sn-glycero-3-phosphate + ADP + H(+) [RHEA:40327]
  1-octadecanoyl-2-(5Z,8Z,11Z,14Z-eicosatetraenoyl)-sn-glycerol + ATP = 1-octadecanoyl-2-(5Z,8Z,11Z,14Z-eicosatetraenoyl)-sn-glycero-3-phosphate + ADP + H(+) [RHEA:40323]
  1-O-hexadecyl-2-acetyl-sn-glycerol + ATP = 1-O-hexadecyl-2-acetyl-sn-glycero-3-phosphate + ADP + H(+) [RHEA:41676]
  1-O-alkyl-2-acyl-sn-glycerol + ATP = 1-O-alkyl-2-acyl-sn-glycero-3-phosphate + ADP + H(+) [RHEA:44072]
  1-O-hexadecyl-sn-glycerol + ATP = 1-O-hexadecyl-sn-glycero-3-phosphate + ADP + H(+) [RHEA:41672]
  a 1-O-alkyl-sn-glycerol + ATP = a 1-O-alkyl-sn-glycero-3-phosphate + ADP + H(+) [RHEA:16937]
Member: diacylglycerol kinase (ATP) (EC 2.7.1.107). Genes: DGKB (A0A674GYV2)
  a 1,2-diacyl-sn-glycerol + ATP = a 1,2-diacyl-sn-glycero-3-phosphate + ADP + H(+) [RHEA:10272]
  1,2-di-(9Z-octadecenoyl)-sn-glycerol + ATP = 1,2-di-(9Z-octadecenoyl)-sn-glycero-3-phosphate + ADP + H(+) [RHEA:40327]
  1-octadecanoyl-2-(5Z,8Z,11Z,14Z-eicosatetraenoyl)-sn-glycerol + ATP = 1-octadecanoyl-2-(5Z,8Z,11Z,14Z-eicosatetraenoyl)-sn-glycero-3-phosphate + ADP + H(+) [RHEA:40323]
  1,2-didecanoyl-sn-glycerol + ATP = 1,2-didecanoyl-sn-glycero-3-phosphate + ADP + H(+) [RHEA:43428]
Member: diacylglycerol kinase (ATP) (EC 2.7.1.107); alkylglycerol kinase (EC 2.7.1.93). Genes: DGKZ (A0A674H7R9)
  a 1,2-diacyl-sn-glycerol + ATP = a 1,2-diacyl-sn-glycero-3-phosphate + ADP + H(+) [RHEA:10272]
  1,2-di-(9Z-octadecenoyl)-sn-glycerol + ATP = 1,2-di-(9Z-octadecenoyl)-sn-glycero-3-phosphate + ADP + H(+) [RHEA:40327]
  1-octadecanoyl-2-(5Z,8Z,11Z,14Z-eicosatetraenoyl)-sn-glycerol + ATP = 1-octadecanoyl-2-(5Z,8Z,11Z,14Z-eicosatetraenoyl)-sn-glycero-3-phosphate + ADP + H(+) [RHEA:40323]
  1,2-didecanoyl-sn-glycerol + ATP = 1,2-didecanoyl-sn-glycero-3-phosphate + ADP + H(+) [RHEA:43428]
  1-O-hexadecyl-sn-glycerol + ATP = 1-O-hexadecyl-sn-glycero-3-phosphate + ADP + H(+) [RHEA:41672]
  1-O-hexadecyl-2-acetyl-sn-glycerol + ATP = 1-O-hexadecyl-2-acetyl-sn-glycero-3-phosphate + ADP + H(+) [RHEA:41676]
  1-O-alkyl-2-acyl-sn-glycerol + ATP = 1-O-alkyl-2-acyl-sn-glycero-3-phosphate + ADP + H(+) [RHEA:44072]
  a 1-O-alkyl-sn-glycerol + ATP = a 1-O-alkyl-sn-glycero-3-phosphate + ADP + H(+) [RHEA:16937]
  1-O-hexadecyl-2-(9Z-octadecenoyl)-sn-glycerol + ATP = 1-O-hexadecyl-2-(9Z-octadecenoyl)-sn-glycero-3-phosphate + ADP + H(+) [RHEA:40407]
  1-O-hexadecyl-2-(5Z,8Z,11Z,14Z-eicosatetraenoyl)-sn-glycerol + ATP = 1-O-hexadecyl-2-(5Z,8Z,11Z,14Z-eicosatetraenoyl)-sn-glycero-3-phosphate + ADP + H(+) [RHEA:40403]
  1-hexadecanoyl-2-(9Z-octadecenoyl)-sn-glycerol + ATP = 1-hexadecanoyl-2-(9Z-octadecenoyl)-sn-glycero-3-phosphate + ADP + H(+) [RHEA:43416]
  1-eicosanoyl-2-(5Z,8Z,11Z,14Z)-eicosatetraenoyl-sn-glycerol + ATP = 1-eicosanoyl-2-(5Z,8Z,11Z,14Z)-eicosatetraenoyl-sn-glycero-3-phosphate + ADP + H(+) [RHEA:40331]
  1-hexadecanoyl-2-(5Z,8Z,11Z,14Z-eicosatetraenoyl)-sn-glycerol + ATP = 1-hexadecanoyl-2-(5Z,8Z,11Z,14Z-eicosatetraenoyl)-sn-glycero-3-phosphate + ADP + H(+) [RHEA:40335]
  1,2-di-(5Z,8Z,11Z,14Z)-eicosatetraenoyl-sn-glycerol + ATP = 1,2-di-(5Z,8Z,11Z,14Z)-eicosatetraenoyl-sn-glycero-3-phosphate + ADP + H(+) [RHEA:40351]
  1-(9Z-octadecenoyl)-2-hexadecanoyl-sn-glycerol + ATP = 1-(9Z)-octadecenoyl-2-hexadecanoyl-sn-glycero-3-phosphate + ADP + H(+) [RHEA:43420]
  1,2-ditetradecanoyl-sn-glycerol + ATP = 1,2-ditetradecanoyl-sn-glycero-3-phosphate + ADP + H(+) [RHEA:43444]
  1-octadecanoyl-2-(4Z,7Z,10Z,13Z,16Z,19Z-docosahexaenoyl)-sn-glycerol + ATP = 1-octadecanoyl-2-(4Z,7Z,10Z,13Z,16Z,19Z-docosahexaenoyl)-sn-glycero-3-phosphate + ADP + H(+) [RHEA:40359]
  1-octadecanoyl-2-(9Z-octadecenoyl)-sn-glycerol + ATP = 1-octadecanoyl-2-(9Z-octadecenoyl)-sn-glycero-3-phosphate + ADP + H(+) [RHEA:43424]
Member: diacylglycerol kinase (ATP) (EC 2.7.1.107); alkylglycerol kinase (EC 2.7.1.93). Genes: DGKZ (A0A674HM77)
  a 1,2-diacyl-sn-glycerol + ATP = a 1,2-diacyl-sn-glycero-3-phosphate + ADP + H(+) [RHEA:10272]
  1,2-di-(9Z-octadecenoyl)-sn-glycerol + ATP = 1,2-di-(9Z-octadecenoyl)-sn-glycero-3-phosphate + ADP + H(+) [RHEA:40327]
  1-octadecanoyl-2-(5Z,8Z,11Z,14Z-eicosatetraenoyl)-sn-glycerol + ATP = 1-octadecanoyl-2-(5Z,8Z,11Z,14Z-eicosatetraenoyl)-sn-glycero-3-phosphate + ADP + H(+) [RHEA:40323]
  1,2-didecanoyl-sn-glycerol + ATP = 1,2-didecanoyl-sn-glycero-3-phosphate + ADP + H(+) [RHEA:43428]
  1-O-hexadecyl-2-acetyl-sn-glycerol + ATP = 1-O-hexadecyl-2-acetyl-sn-glycero-3-phosphate + ADP + H(+) [RHEA:41676]
  a 1-O-alkyl-sn-glycerol + ATP = a 1-O-alkyl-sn-glycero-3-phosphate + ADP + H(+) [RHEA:16937]
  1-O-hexadecyl-sn-glycerol + ATP = 1-O-hexadecyl-sn-glycero-3-phosphate + ADP + H(+) [RHEA:41672]
  1-O-alkyl-2-acyl-sn-glycerol + ATP = 1-O-alkyl-2-acyl-sn-glycero-3-phosphate + ADP + H(+) [RHEA:44072]
  1-O-hexadecyl-2-(9Z-octadecenoyl)-sn-glycerol + ATP = 1-O-hexadecyl-2-(9Z-octadecenoyl)-sn-glycero-3-phosphate + ADP + H(+) [RHEA:40407]
  1-O-hexadecyl-2-(5Z,8Z,11Z,14Z-eicosatetraenoyl)-sn-glycerol + ATP = 1-O-hexadecyl-2-(5Z,8Z,11Z,14Z-eicosatetraenoyl)-sn-glycero-3-phosphate + ADP + H(+) [RHEA:40403]
  1-hexadecanoyl-2-(9Z-octadecenoyl)-sn-glycerol + ATP = 1-hexadecanoyl-2-(9Z-octadecenoyl)-sn-glycero-3-phosphate + ADP + H(+) [RHEA:43416]
  1-eicosanoyl-2-(5Z,8Z,11Z,14Z)-eicosatetraenoyl-sn-glycerol + ATP = 1-eicosanoyl-2-(5Z,8Z,11Z,14Z)-eicosatetraenoyl-sn-glycero-3-phosphate + ADP + H(+) [RHEA:40331]
  1,2-di-(5Z,8Z,11Z,14Z)-eicosatetraenoyl-sn-glycerol + ATP = 1,2-di-(5Z,8Z,11Z,14Z)-eicosatetraenoyl-sn-glycero-3-phosphate + ADP + H(+) [RHEA:40351]
  1-hexadecanoyl-2-(5Z,8Z,11Z,14Z-eicosatetraenoyl)-sn-glycerol + ATP = 1-hexadecanoyl-2-(5Z,8Z,11Z,14Z-eicosatetraenoyl)-sn-glycero-3-phosphate + ADP + H(+) [RHEA:40335]
  1,2-ditetradecanoyl-sn-glycerol + ATP = 1,2-ditetradecanoyl-sn-glycero-3-phosphate + ADP + H(+) [RHEA:43444]
  1-(9Z-octadecenoyl)-2-hexadecanoyl-sn-glycerol + ATP = 1-(9Z)-octadecenoyl-2-hexadecanoyl-sn-glycero-3-phosphate + ADP + H(+) [RHEA:43420]
  1-octadecanoyl-2-(9Z-octadecenoyl)-sn-glycerol + ATP = 1-octadecanoyl-2-(9Z-octadecenoyl)-sn-glycero-3-phosphate + ADP + H(+) [RHEA:43424]
  1-octadecanoyl-2-(4Z,7Z,10Z,13Z,16Z,19Z-docosahexaenoyl)-sn-glycerol + ATP = 1-octadecanoyl-2-(4Z,7Z,10Z,13Z,16Z,19Z-docosahexaenoyl)-sn-glycero-3-phosphate + ADP + H(+) [RHEA:40359]
Member: diacylglycerol kinase (ATP) (EC 2.7.1.107); alkylglycerol kinase (EC 2.7.1.93). Genes: DGKZ (A0A674H9I5)
  a 1,2-diacyl-sn-glycerol + ATP = a 1,2-diacyl-sn-glycero-3-phosphate + ADP + H(+) [RHEA:10272]
  1,2-di-(9Z-octadecenoyl)-sn-glycerol + ATP = 1,2-di-(9Z-octadecenoyl)-sn-glycero-3-phosphate + ADP + H(+) [RHEA:40327]
  1-octadecanoyl-2-(5Z,8Z,11Z,14Z-eicosatetraenoyl)-sn-glycerol + ATP = 1-octadecanoyl-2-(5Z,8Z,11Z,14Z-eicosatetraenoyl)-sn-glycero-3-phosphate + ADP + H(+) [RHEA:40323]
  1,2-didecanoyl-sn-glycerol + ATP = 1,2-didecanoyl-sn-glycero-3-phosphate + ADP + H(+) [RHEA:43428]
  1-O-hexadecyl-2-acetyl-sn-glycerol + ATP = 1-O-hexadecyl-2-acetyl-sn-glycero-3-phosphate + ADP + H(+) [RHEA:41676]
  1-O-hexadecyl-sn-glycerol + ATP = 1-O-hexadecyl-sn-glycero-3-phosphate + ADP + H(+) [RHEA:41672]
  1-O-alkyl-2-acyl-sn-glycerol + ATP = 1-O-alkyl-2-acyl-sn-glycero-3-phosphate + ADP + H(+) [RHEA:44072]
  a 1-O-alkyl-sn-glycerol + ATP = a 1-O-alkyl-sn-glycero-3-phosphate + ADP + H(+) [RHEA:16937]
  1-O-hexadecyl-2-(9Z-octadecenoyl)-sn-glycerol + ATP = 1-O-hexadecyl-2-(9Z-octadecenoyl)-sn-glycero-3-phosphate + ADP + H(+) [RHEA:40407]
  1-O-hexadecyl-2-(5Z,8Z,11Z,14Z-eicosatetraenoyl)-sn-glycerol + ATP = 1-O-hexadecyl-2-(5Z,8Z,11Z,14Z-eicosatetraenoyl)-sn-glycero-3-phosphate + ADP + H(+) [RHEA:40403]
  1-hexadecanoyl-2-(9Z-octadecenoyl)-sn-glycerol + ATP = 1-hexadecanoyl-2-(9Z-octadecenoyl)-sn-glycero-3-phosphate + ADP + H(+) [RHEA:43416]
  1-eicosanoyl-2-(5Z,8Z,11Z,14Z)-eicosatetraenoyl-sn-glycerol + ATP = 1-eicosanoyl-2-(5Z,8Z,11Z,14Z)-eicosatetraenoyl-sn-glycero-3-phosphate + ADP + H(+) [RHEA:40331]
  1,2-di-(5Z,8Z,11Z,14Z)-eicosatetraenoyl-sn-glycerol + ATP = 1,2-di-(5Z,8Z,11Z,14Z)-eicosatetraenoyl-sn-glycero-3-phosphate + ADP + H(+) [RHEA:40351]
  1-hexadecanoyl-2-(5Z,8Z,11Z,14Z-eicosatetraenoyl)-sn-glycerol + ATP = 1-hexadecanoyl-2-(5Z,8Z,11Z,14Z-eicosatetraenoyl)-sn-glycero-3-phosphate + ADP + H(+) [RHEA:40335]
  1-(9Z-octadecenoyl)-2-hexadecanoyl-sn-glycerol + ATP = 1-(9Z)-octadecenoyl-2-hexadecanoyl-sn-glycero-3-phosphate + ADP + H(+) [RHEA:43420]
  1-octadecanoyl-2-(4Z,7Z,10Z,13Z,16Z,19Z-docosahexaenoyl)-sn-glycerol + ATP = 1-octadecanoyl-2-(4Z,7Z,10Z,13Z,16Z,19Z-docosahexaenoyl)-sn-glycero-3-phosphate + ADP + H(+) [RHEA:40359]
  1-octadecanoyl-2-(9Z-octadecenoyl)-sn-glycerol + ATP = 1-octadecanoyl-2-(9Z-octadecenoyl)-sn-glycero-3-phosphate + ADP + H(+) [RHEA:43424]
  1,2-ditetradecanoyl-sn-glycerol + ATP = 1,2-ditetradecanoyl-sn-glycero-3-phosphate + ADP + H(+) [RHEA:43444]
Member: retinol O-fatty-acyltransferase (EC 2.3.1.76); diacylglycerol O-acyltransferase (EC 2.3.1.20). Genes: ENSTGUG00000020142.1 (A0A674GM97)
  hexadecan-1-ol + hexadecanoyl-CoA = hexadecyl hexadecanoate + CoA [RHEA:38167]
  hexadecane-1,2-diol + hexadecanoyl-CoA = 2-hydroxyhexadecyl hexadecanoate + CoA [RHEA:38171]
  1,3-di-(9Z-octadecenoyl)-glycerol + (9Z)-octadecenoyl-CoA = 1,2,3-tri-(9Z-octadecenoyl)-glycerol + CoA [RHEA:38435]
  13-cis-retinol + hexadecanoyl-CoA = 13-cis-retinyl hexadecanoate + CoA [RHEA:55296]
  all-trans-retinol + an acyl-CoA = an all-trans-retinyl ester + CoA [RHEA:11488]
  2-(9Z-octadecenoyl)-glycerol + hexadecanoyl-CoA = 1-hexadecanoyl-2-(9Z-octadecenoyl)-sn-glycerol + CoA [RHEA:38071]
  1-O-(9Z-octadecenyl)-glycerol + (9Z)-octadecenoyl-CoA = 1-O-(9Z-octadecyl)-3-(9Z-octadecenoyl)-glycerol + CoA [RHEA:55340]
  hexadecane-1,2-diol + 2 hexadecanoyl-CoA = 1,2-O,O-dihexadecanoyl-1,2-hexadecanediol + 2 CoA [RHEA:38211]
  an acyl-CoA + a 1,2-diacyl-sn-glycerol = a triacyl-sn-glycerol + CoA [RHEA:10868]
  1,2-di-(9Z-octadecenoyl)-glycerol + (9Z)-octadecenoate + H(+) = 1,2,3-tri-(9Z-octadecenoyl)-glycerol + H2O [RHEA:38379]
  1-O-(9Z-octadecyl)-3-(9Z-octadecenoyl)-glycerol + (9Z)-octadecenoyl-CoA = 1-O-(9Z-octadecenyl)-2,3-di-(9Z-octadecenoyl)glycerol + CoA [RHEA:55344]
  all-trans-retinol + hexadecanoyl-CoA = all-trans-retinyl hexadecanoate + CoA [RHEA:38175]
  2-(9Z-octadecenoyl)-glycerol + (9Z)-octadecenoyl-CoA = 1,2-di-(9Z-octadecenoyl)-sn-glycerol + CoA [RHEA:37911]
  1-(9Z-octadecenoyl)-glycerol + (9Z)-octadecenoyl-CoA = 1,2-di-(9Z-octadecenoyl)-glycerol + CoA [RHEA:37915]
  1,2-di-(9Z-octadecenoyl)-sn-glycerol + (9Z)-octadecenoyl-CoA = 1,2,3-tri-(9Z-octadecenoyl)-glycerol + CoA [RHEA:38219]
  2,3-di-(9Z)-octadecenoyl-sn-glycerol + (9Z)-octadecenoyl-CoA = 1,2,3-tri-(9Z-octadecenoyl)-glycerol + CoA [RHEA:38439]
  1-octadecanoyl-2-(5Z,8Z,11Z,14Z-eicosatetraenoyl)-sn-glycerol + (9Z)-octadecenoyl-CoA = 1-octadecanoyl-2-(5Z,8Z,11Z,14Z)-eicosatetraenoyl-3-(9Z)-octadecenoyl-sn-glycerol + CoA [RHEA:38307]
  1,2-di-(9Z-octadecenoyl)-sn-glycerol + hexadecanoyl-CoA = 1,2-di-(9Z)-octadecenoyl-3-hexadecanoyl-sn-glycerol + CoA [RHEA:38163]
Member: diacylglycerol kinase (ATP) (EC 2.7.1.107). Genes: DGKH (H0ZQ70), DGKD (A0A674GND6)
  1,2-di-(9Z-octadecenoyl)-sn-glycerol + ATP = 1,2-di-(9Z-octadecenoyl)-sn-glycero-3-phosphate + ADP + H(+) [RHEA:40327]
  a 1,2-diacyl-sn-glycerol + ATP = a 1,2-diacyl-sn-glycero-3-phosphate + ADP + H(+) [RHEA:10272]
Member: diacylglycerol kinase (ATP) (EC 2.7.1.107). Genes: DGKI (H0ZMV9), DGKZ (A0A674GG15)
  1,2-di-(9Z-octadecenoyl)-sn-glycerol + ATP = 1,2-di-(9Z-octadecenoyl)-sn-glycero-3-phosphate + ADP + H(+) [RHEA:40327]
  a 1,2-diacyl-sn-glycerol + ATP = a 1,2-diacyl-sn-glycero-3-phosphate + ADP + H(+) [RHEA:10272]
  1-octadecanoyl-2-(5Z,8Z,11Z,14Z-eicosatetraenoyl)-sn-glycerol + ATP = 1-octadecanoyl-2-(5Z,8Z,11Z,14Z-eicosatetraenoyl)-sn-glycero-3-phosphate + ADP + H(+) [RHEA:40323]
Member: diacylglycerol kinase (ATP) (EC 2.7.1.107). Genes: DGKB (H0YWD4), LOC100227325 (H0Z6M0)
  1,2-di-(9Z-octadecenoyl)-sn-glycerol + ATP = 1,2-di-(9Z-octadecenoyl)-sn-glycero-3-phosphate + ADP + H(+) [RHEA:40327]
  a 1,2-diacyl-sn-glycerol + ATP = a 1,2-diacyl-sn-glycero-3-phosphate + ADP + H(+) [RHEA:10272]
  1-octadecanoyl-2-(5Z,8Z,11Z,14Z-eicosatetraenoyl)-sn-glycerol + ATP = 1-octadecanoyl-2-(5Z,8Z,11Z,14Z-eicosatetraenoyl)-sn-glycero-3-phosphate + ADP + H(+) [RHEA:40323]
  1,2-didecanoyl-sn-glycerol + ATP = 1,2-didecanoyl-sn-glycero-3-phosphate + ADP + H(+) [RHEA:43428]
Member: diacylglycerol kinase (ATP) (EC 2.7.1.107); alkylglycerol kinase (EC 2.7.1.93). Genes: DGKZ (H0ZK76)
  1,2-di-(9Z-octadecenoyl)-sn-glycerol + ATP = 1,2-di-(9Z-octadecenoyl)-sn-glycero-3-phosphate + ADP + H(+) [RHEA:40327]
  a 1,2-diacyl-sn-glycerol + ATP = a 1,2-diacyl-sn-glycero-3-phosphate + ADP + H(+) [RHEA:10272]
  1-octadecanoyl-2-(5Z,8Z,11Z,14Z-eicosatetraenoyl)-sn-glycerol + ATP = 1-octadecanoyl-2-(5Z,8Z,11Z,14Z-eicosatetraenoyl)-sn-glycero-3-phosphate + ADP + H(+) [RHEA:40323]
  1,2-didecanoyl-sn-glycerol + ATP = 1,2-didecanoyl-sn-glycero-3-phosphate + ADP + H(+) [RHEA:43428]
  a 1-O-alkyl-sn-glycerol + ATP = a 1-O-alkyl-sn-glycero-3-phosphate + ADP + H(+) [RHEA:16937]
  1-O-alkyl-2-acyl-sn-glycerol + ATP = 1-O-alkyl-2-acyl-sn-glycero-3-phosphate + ADP + H(+) [RHEA:44072]
  1-O-hexadecyl-sn-glycerol + ATP = 1-O-hexadecyl-sn-glycero-3-phosphate + ADP + H(+) [RHEA:41672]
  1-O-hexadecyl-2-acetyl-sn-glycerol + ATP = 1-O-hexadecyl-2-acetyl-sn-glycero-3-phosphate + ADP + H(+) [RHEA:41676]
  1-O-hexadecyl-2-(5Z,8Z,11Z,14Z-eicosatetraenoyl)-sn-glycerol + ATP = 1-O-hexadecyl-2-(5Z,8Z,11Z,14Z-eicosatetraenoyl)-sn-glycero-3-phosphate + ADP + H(+) [RHEA:40403]
  1-hexadecanoyl-2-(9Z-octadecenoyl)-sn-glycerol + ATP = 1-hexadecanoyl-2-(9Z-octadecenoyl)-sn-glycero-3-phosphate + ADP + H(+) [RHEA:43416]
  1-O-hexadecyl-2-(9Z-octadecenoyl)-sn-glycerol + ATP = 1-O-hexadecyl-2-(9Z-octadecenoyl)-sn-glycero-3-phosphate + ADP + H(+) [RHEA:40407]
  1-hexadecanoyl-2-(5Z,8Z,11Z,14Z-eicosatetraenoyl)-sn-glycerol + ATP = 1-hexadecanoyl-2-(5Z,8Z,11Z,14Z-eicosatetraenoyl)-sn-glycero-3-phosphate + ADP + H(+) [RHEA:40335]
  1-eicosanoyl-2-(5Z,8Z,11Z,14Z)-eicosatetraenoyl-sn-glycerol + ATP = 1-eicosanoyl-2-(5Z,8Z,11Z,14Z)-eicosatetraenoyl-sn-glycero-3-phosphate + ADP + H(+) [RHEA:40331]
  1,2-di-(5Z,8Z,11Z,14Z)-eicosatetraenoyl-sn-glycerol + ATP = 1,2-di-(5Z,8Z,11Z,14Z)-eicosatetraenoyl-sn-glycero-3-phosphate + ADP + H(+) [RHEA:40351]
  1-octadecanoyl-2-(9Z-octadecenoyl)-sn-glycerol + ATP = 1-octadecanoyl-2-(9Z-octadecenoyl)-sn-glycero-3-phosphate + ADP + H(+) [RHEA:43424]
  1-octadecanoyl-2-(4Z,7Z,10Z,13Z,16Z,19Z-docosahexaenoyl)-sn-glycerol + ATP = 1-octadecanoyl-2-(4Z,7Z,10Z,13Z,16Z,19Z-docosahexaenoyl)-sn-glycero-3-phosphate + ADP + H(+) [RHEA:40359]
  1,2-ditetradecanoyl-sn-glycerol + ATP = 1,2-ditetradecanoyl-sn-glycero-3-phosphate + ADP + H(+) [RHEA:43444]
  1-(9Z-octadecenoyl)-2-hexadecanoyl-sn-glycerol + ATP = 1-(9Z)-octadecenoyl-2-hexadecanoyl-sn-glycero-3-phosphate + ADP + H(+) [RHEA:43420]
Member: diacylglycerol kinase (ATP) (EC 2.7.1.107); alkylglycerol kinase (EC 2.7.1.93). Genes: DGKZ (A0A674GXK9)
  1,2-di-(9Z-octadecenoyl)-sn-glycerol + ATP = 1,2-di-(9Z-octadecenoyl)-sn-glycero-3-phosphate + ADP + H(+) [RHEA:40327]
  a 1,2-diacyl-sn-glycerol + ATP = a 1,2-diacyl-sn-glycero-3-phosphate + ADP + H(+) [RHEA:10272]
  1-octadecanoyl-2-(5Z,8Z,11Z,14Z-eicosatetraenoyl)-sn-glycerol + ATP = 1-octadecanoyl-2-(5Z,8Z,11Z,14Z-eicosatetraenoyl)-sn-glycero-3-phosphate + ADP + H(+) [RHEA:40323]
  1,2-didecanoyl-sn-glycerol + ATP = 1,2-didecanoyl-sn-glycero-3-phosphate + ADP + H(+) [RHEA:43428]
  1-O-hexadecyl-2-acetyl-sn-glycerol + ATP = 1-O-hexadecyl-2-acetyl-sn-glycero-3-phosphate + ADP + H(+) [RHEA:41676]
  1-O-hexadecyl-sn-glycerol + ATP = 1-O-hexadecyl-sn-glycero-3-phosphate + ADP + H(+) [RHEA:41672]
  1-O-alkyl-2-acyl-sn-glycerol + ATP = 1-O-alkyl-2-acyl-sn-glycero-3-phosphate + ADP + H(+) [RHEA:44072]
  a 1-O-alkyl-sn-glycerol + ATP = a 1-O-alkyl-sn-glycero-3-phosphate + ADP + H(+) [RHEA:16937]
  1-O-hexadecyl-2-(5Z,8Z,11Z,14Z-eicosatetraenoyl)-sn-glycerol + ATP = 1-O-hexadecyl-2-(5Z,8Z,11Z,14Z-eicosatetraenoyl)-sn-glycero-3-phosphate + ADP + H(+) [RHEA:40403]
  1-hexadecanoyl-2-(9Z-octadecenoyl)-sn-glycerol + ATP = 1-hexadecanoyl-2-(9Z-octadecenoyl)-sn-glycero-3-phosphate + ADP + H(+) [RHEA:43416]
  1-O-hexadecyl-2-(9Z-octadecenoyl)-sn-glycerol + ATP = 1-O-hexadecyl-2-(9Z-octadecenoyl)-sn-glycero-3-phosphate + ADP + H(+) [RHEA:40407]
  1-eicosanoyl-2-(5Z,8Z,11Z,14Z)-eicosatetraenoyl-sn-glycerol + ATP = 1-eicosanoyl-2-(5Z,8Z,11Z,14Z)-eicosatetraenoyl-sn-glycero-3-phosphate + ADP + H(+) [RHEA:40331]
  1-hexadecanoyl-2-(5Z,8Z,11Z,14Z-eicosatetraenoyl)-sn-glycerol + ATP = 1-hexadecanoyl-2-(5Z,8Z,11Z,14Z-eicosatetraenoyl)-sn-glycero-3-phosphate + ADP + H(+) [RHEA:40335]
  1,2-di-(5Z,8Z,11Z,14Z)-eicosatetraenoyl-sn-glycerol + ATP = 1,2-di-(5Z,8Z,11Z,14Z)-eicosatetraenoyl-sn-glycero-3-phosphate + ADP + H(+) [RHEA:40351]
  1-(9Z-octadecenoyl)-2-hexadecanoyl-sn-glycerol + ATP = 1-(9Z)-octadecenoyl-2-hexadecanoyl-sn-glycero-3-phosphate + ADP + H(+) [RHEA:43420]
  1-octadecanoyl-2-(9Z-octadecenoyl)-sn-glycerol + ATP = 1-octadecanoyl-2-(9Z-octadecenoyl)-sn-glycero-3-phosphate + ADP + H(+) [RHEA:43424]
  1,2-ditetradecanoyl-sn-glycerol + ATP = 1,2-ditetradecanoyl-sn-glycero-3-phosphate + ADP + H(+) [RHEA:43444]
  1-octadecanoyl-2-(4Z,7Z,10Z,13Z,16Z,19Z-docosahexaenoyl)-sn-glycerol + ATP = 1-octadecanoyl-2-(4Z,7Z,10Z,13Z,16Z,19Z-docosahexaenoyl)-sn-glycero-3-phosphate + ADP + H(+) [RHEA:40359]
Member: diacylglycerol kinase (ATP) (EC 2.7.1.107). Genes: DGKE (H0ZGV7)
  1,2-di-(9Z-octadecenoyl)-sn-glycerol + ATP = 1,2-di-(9Z-octadecenoyl)-sn-glycero-3-phosphate + ADP + H(+) [RHEA:40327]
  a 1,2-diacyl-sn-glycerol + ATP = a 1,2-diacyl-sn-glycero-3-phosphate + ADP + H(+) [RHEA:10272]
  1-octadecanoyl-2-(9Z,12Z)-octadecadienoyl-sn-glycerol + ATP = 1-octadecanoyl-2-(9Z,12Z-octadecadienoyl)-sn-glycero-3-phosphate + ADP + H(+) [RHEA:40339]
  1-eicosanoyl-2-(5Z,8Z,11Z,14Z)-eicosatetraenoyl-sn-glycerol + ATP = 1-eicosanoyl-2-(5Z,8Z,11Z,14Z)-eicosatetraenoyl-sn-glycero-3-phosphate + ADP + H(+) [RHEA:40331]
  1,2-di-(5Z,8Z,11Z,14Z)-eicosatetraenoyl-sn-glycerol + ATP = 1,2-di-(5Z,8Z,11Z,14Z)-eicosatetraenoyl-sn-glycero-3-phosphate + ADP + H(+) [RHEA:40351]
  1-hexadecanoyl-2-(5Z,8Z,11Z,14Z-eicosatetraenoyl)-sn-glycerol + ATP = 1-hexadecanoyl-2-(5Z,8Z,11Z,14Z-eicosatetraenoyl)-sn-glycero-3-phosphate + ADP + H(+) [RHEA:40335]
  1,2-di-(9Z,12Z-octadecadienoyl)-sn-glycerol + ATP = 1,2-di-(9Z,12Z-octadecadienoyl)-sn-glycero-3-phosphate + ADP + H(+) [RHEA:40355]
Member: diacylglycerol O-acyltransferase (EC 2.3.1.20); retinol O-fatty-acyltransferase (EC 2.3.1.76). Genes: ENSTGUG00000020142.1 (A0A674G841)
  13-cis-retinol + hexadecanoyl-CoA = 13-cis-retinyl hexadecanoate + CoA [RHEA:55296]
  1,2-di-(9Z-octadecenoyl)-sn-glycerol + hexadecanoyl-CoA = 1,2-di-(9Z)-octadecenoyl-3-hexadecanoyl-sn-glycerol + CoA [RHEA:38163]
  2,3-di-(9Z)-octadecenoyl-sn-glycerol + (9Z)-octadecenoyl-CoA = 1,2,3-tri-(9Z-octadecenoyl)-glycerol + CoA [RHEA:38439]
  1,2-di-(9Z-octadecenoyl)-sn-glycerol + (9Z)-octadecenoyl-CoA = 1,2,3-tri-(9Z-octadecenoyl)-glycerol + CoA [RHEA:38219]
  1-O-(9Z-octadecyl)-3-(9Z-octadecenoyl)-glycerol + (9Z)-octadecenoyl-CoA = 1-O-(9Z-octadecenyl)-2,3-di-(9Z-octadecenoyl)glycerol + CoA [RHEA:55344]
  an acyl-CoA + a 1,2-diacyl-sn-glycerol = a triacyl-sn-glycerol + CoA [RHEA:10868]
  1-O-(9Z-octadecenyl)-glycerol + (9Z)-octadecenoyl-CoA = 1-O-(9Z-octadecyl)-3-(9Z-octadecenoyl)-glycerol + CoA [RHEA:55340]
  2-(9Z-octadecenoyl)-glycerol + hexadecanoyl-CoA = 1-hexadecanoyl-2-(9Z-octadecenoyl)-sn-glycerol + CoA [RHEA:38071]
  all-trans-retinol + an acyl-CoA = an all-trans-retinyl ester + CoA [RHEA:11488]
  1-octadecanoyl-2-(5Z,8Z,11Z,14Z-eicosatetraenoyl)-sn-glycerol + (9Z)-octadecenoyl-CoA = 1-octadecanoyl-2-(5Z,8Z,11Z,14Z)-eicosatetraenoyl-3-(9Z)-octadecenoyl-sn-glycerol + CoA [RHEA:38307]
  all-trans-retinol + hexadecanoyl-CoA = all-trans-retinyl hexadecanoate + CoA [RHEA:38175]
  hexadecane-1,2-diol + hexadecanoyl-CoA = 2-hydroxyhexadecyl hexadecanoate + CoA [RHEA:38171]
  1,3-di-(9Z-octadecenoyl)-glycerol + (9Z)-octadecenoyl-CoA = 1,2,3-tri-(9Z-octadecenoyl)-glycerol + CoA [RHEA:38435]
  1,2-di-(9Z-octadecenoyl)-glycerol + (9Z)-octadecenoate + H(+) = 1,2,3-tri-(9Z-octadecenoyl)-glycerol + H2O [RHEA:38379]
  2-(9Z-octadecenoyl)-glycerol + (9Z)-octadecenoyl-CoA = 1,2-di-(9Z-octadecenoyl)-sn-glycerol + CoA [RHEA:37911]
  1-(9Z-octadecenoyl)-glycerol + (9Z)-octadecenoyl-CoA = 1,2-di-(9Z-octadecenoyl)-glycerol + CoA [RHEA:37915]
  hexadecane-1,2-diol + 2 hexadecanoyl-CoA = 1,2-O,O-dihexadecanoyl-1,2-hexadecanediol + 2 CoA [RHEA:38211]
  hexadecan-1-ol + hexadecanoyl-CoA = hexadecyl hexadecanoate + CoA [RHEA:38167]
